Folate biosynthesis - Vibrio ruber
KEGG pathway vru00790
Organism: Vibrio ruber (Prokaryotes > Bacteria > other Gammaproteobacteria > Vibrio)
Genes are placed on KEGG's reference pathway by orthology. The organism may not use every step.
Class: Metabolism > Metabolism of cofactors and vitamins

## Tetrahydrofolate biosynthesis, GTP => THF (module M00126, complete in this genome)
(1) GTP => Formamidopyrimidine nucleoside triphosphate. GTP + H2O <=> Formamidopyrimidine nucleoside triphosphate (R00428, EC 3.5.4.16). Catalysed by GTP cyclohydrolase IA: folE (RND59_19925).
(2) Formamidopyrimidine nucleoside triphosphate => 2,5-Diaminopyrimidine nucleoside triphosphate. Formamidopyrimidine nucleoside triphosphate + H2O <=> 2,5-Diaminopyrimidine nucleoside triphosphate + Formate (R05046, EC 3.5.4.16). Catalysed by GTP cyclohydrolase IA: folE.
(3) 2,5-Diaminopyrimidine nucleoside triphosphate <=> 2,5-Diamino-6-(5'-triphosphoryl-3',4'-trihydroxy-2'-oxopentyl)-amino-4-oxopyrimidine (R05048, EC 3.5.4.16). Catalysed by GTP cyclohydrolase IA: folE.
(4) 2,5-Diamino-6-(5'-triphosphoryl-3',4'-trihydroxy-2'-oxopentyl)-amino-4-oxopyrimidine => 7,8-Dihydroneopterin 3'-triphosphate. 7,8-Dihydroneopterin 3'-triphosphate + H2O <=> 2,5-Diamino-6-(5'-triphosphoryl-3',4'-trihydroxy-2'-oxopentyl)-amino-4-oxopyrimidine (R04639, EC 3.5.4.16). Catalysed by GTP cyclohydrolase IA: folE.
(5) 7,8-Dihydroneopterin 3'-triphosphate => Dihydroneopterin phosphate. Reaction R04638. No gene is listed for this step.
(6) Dihydroneopterin phosphate => 7,8-Dihydroneopterin. Reaction R04621. No gene is listed for this step.
Alternative to steps 5-6: 7,8-Dihydroneopterin 3'-triphosphate => 7,8-Dihydroneopterin. 7,8-Dihydroneopterin 3'-triphosphate + 3 H2O <=> 7,8-Dihydroneopterin + 3 Orthophosphate (R04620, EC 3.1.3.1). Catalysed by alkaline phosphatase: RND59_17305.
(7) 7,8-Dihydroneopterin => 6-(Hydroxymethyl)-7,8-dihydropterin. 7,8-Dihydroneopterin <=> Glycolaldehyde + 6-(Hydroxymethyl)-7,8-dihydropterin (R03504, EC 4.1.2.25). Catalysed by 7,8-dihydroneopterin aldolase/epimerase/oxygenase: folB (RND59_09155).
(8) 6-(Hydroxymethyl)-7,8-dihydropterin => 6-Hydroxymethyl-7,8-dihydropterin diphosphate. ATP + 6-(Hydroxymethyl)-7,8-dihydropterin <=> AMP + 6-Hydroxymethyl-7,8-dihydropterin diphosphate (R03503, EC 2.7.6.3). Catalysed by 2-amino-4-hydroxy-6-hydroxymethyldihydropteridine diphosphokinase: folK (RND59_03250), folK (RND59_09160).
(9) From the product of step 7: 6-(Hydroxymethyl)-7,8-dihydropterin => Dihydropteroate. 6-(Hydroxymethyl)-7,8-dihydropterin + 4-Aminobenzoate <=> Dihydropteroate + H2O (R03066, EC 2.5.1.15). Catalysed by dihydropteroate synthase: folP (RND59_03135).
(10) From the product of step 8: 6-Hydroxymethyl-7,8-dihydropterin diphosphate => Dihydropteroate. 6-Hydroxymethyl-7,8-dihydropterin diphosphate + 4-Aminobenzoate <=> Diphosphate + Dihydropteroate (R03067, EC 2.5.1.15). Catalysed by dihydropteroate synthase: folP.
(11) Dihydropteroate => Dihydrofolate. ATP + Dihydropteroate + L-Glutamate <=> ADP + Orthophosphate + Dihydrofolate (R02237, EC 6.3.2.12, 6.3.2.17). Catalysed by dihydrofolate synthase / folylpolyglutamate synthase: folC (RND59_01190).
(12) Dihydrofolate <=> Tetrahydrofolate. Tetrahydrofolate + NAD+ <=> Dihydrofolate + NADH + H+ (R00936, EC 1.5.1.3). Catalysed by dihydrofolate reductase: folA (RND59_08535). Alternatively: Tetrahydrofolate + NADP+ <=> Dihydrofolate + NADPH + H+ (R00939, EC 1.5.1.3). Catalysed by dihydrofolate reductase: folA.

## PreQ1 biosynthesis, GTP => 7-Aminomethyl-7-deazaguanine (module M00988, complete in this genome)
(1) GTP => Formamidopyrimidine nucleoside triphosphate. Reaction R00428 (folE), as in step 1 of module M00126.
(2) Formamidopyrimidine nucleoside triphosphate => 2,5-Diaminopyrimidine nucleoside triphosphate. Reaction R05046 (folE), as in step 2 of module M00126.
(3) 2,5-Diaminopyrimidine nucleoside triphosphate => 2,5-Diamino-6-(5'-triphosphoryl-3',4'-trihydroxy-2'-oxopentyl)-amino-4-oxopyrimidine. Reaction R05048 (folE), as in step 3 of module M00126.
(4) 2,5-Diamino-6-(5'-triphosphoryl-3',4'-trihydroxy-2'-oxopentyl)-amino-4-oxopyrimidine => 7,8-Dihydroneopterin 3'-triphosphate. Reaction R04639 (folE), as in step 4 of module M00126.
(5) 7,8-Dihydroneopterin 3'-triphosphate => 6-Carboxy-5,6,7,8-tetrahydropterin. 7,8-Dihydroneopterin 3'-triphosphate + H2O <=> 6-Carboxy-5,6,7,8-tetrahydropterin + Acetaldehyde + Triphosphate (R09959, EC 4.1.2.50). Catalysed by 6-pyruvoyltetrahydropterin/6-carboxytetrahydropterin synthase: queD (RND59_13130).
(6) 6-Carboxy-5,6,7,8-tetrahydropterin => 7-Carboxy-7-carbaguanine. 6-Carboxy-5,6,7,8-tetrahydropterin <=> 7-Carboxy-7-carbaguanine + Ammonia (R10002, EC 4.3.99.3). Catalysed by 7-carboxy-7-deazaguanine synthase: queE (RND59_13240).
(7) 7-Carboxy-7-carbaguanine => 7-Cyano-7-carbaguanine. 2 ATP + Ammonia + 7-Carboxy-7-carbaguanine <=> 2 AMP + 2 Diphosphate + 7-Cyano-7-carbaguanine (R09978, EC 6.3.4.20). Catalysed by 7-cyano-7-deazaguanine synthase: queC (RND59_13245).
(8) 7-Cyano-7-carbaguanine => 7-Aminomethyl-7-carbaguanine. 7-Aminomethyl-7-carbaguanine + 2 NADP+ <=> 7-Cyano-7-carbaguanine + 2 NADPH + 2 H+ (R07605, EC 1.7.1.13). Catalysed by 7-cyano-7-deazaguanine reductase: queF (RND59_01490), queF (RND59_06640).

## Molybdenum cofactor biosynthesis, GTP => molybdenum cofactor (module M00880, complete in this genome)
(1) GTP => (8S)-3',8-Cyclo-7,8-dihydroguanosine 5'-triphosphate. GTP + S-Adenosyl-L-methionine + Reduced acceptor <=> (8S)-3',8-Cyclo-7,8-dihydroguanosine 5'-triphosphate + 5'-Deoxyadenosine + L-Methionine + Acceptor (R09394, EC 4.1.99.22). Catalysed by GTP 3',8-cyclase: moaA (RND59_01055).
(2) (8S)-3',8-Cyclo-7,8-dihydroguanosine 5'-triphosphate => Precursor Z. (8S)-3',8-Cyclo-7,8-dihydroguanosine 5'-triphosphate + H2O <=> Precursor Z + Diphosphate (R11372, EC 4.6.1.17). Catalysed by cyclic pyranopterin monophosphate synthase: moaC (RND59_01045).
(3) Precursor Z => Molybdopterin. Precursor Z + 2 Thiocarboxy-[sulfur-carrier protein] <=> Molybdopterin + 2 Sulfur-carrier protein (R09395, EC 2.8.1.12). Catalysed by molybdopterin synthase catalytic subunit: moaE (RND59_01035).
(4) Molybdopterin => Adenylated molybdopterin. ATP + Molybdopterin <=> Diphosphate + Adenylated molybdopterin (R09726, EC 2.7.7.75). Catalysed by molybdopterin adenylyltransferase: moaB (RND59_01050).
(5) Adenylated molybdopterin => Molybdoenzyme molybdenum cofactor. Adenylated molybdopterin + Molybdate <=> Molybdoenzyme molybdenum cofactor + AMP + H2O (R09735, EC 2.10.1.1). Catalysed by molybdopterin molybdotransferase: moeA (RND59_19920).

## Further reactions
GTP => 2,5-Diamino-6-(5-phospho-D-ribosylamino)pyrimidin-4(3H)-one. GTP + 4 H2O <=> Formate + 2,5-Diamino-6-(5-phospho-D-ribosylamino)pyrimidin-4(3H)-one + 2 Orthophosphate (R00425, EC 3.5.4.25). Catalysed by GTP cyclohydrolase II: ribA (RND59_14090); 3,4-dihydroxy 2-butanone 4-phosphate synthase / GTP cyclohydrolase II: ribBA (RND59_10150).
7,8-Dihydroneopterin 3'-triphosphate => 6-Pyruvoyltetrahydropterin. 7,8-Dihydroneopterin 3'-triphosphate <=> 6-Pyruvoyltetrahydropterin + Triphosphate (R04286, EC 4.2.3.12). Catalysed by 6-pyruvoyltetrahydropterin/6-carboxytetrahydropterin synthase: queD.
7,8-Dihydroneopterin => 7,8-Dihydroxanthopterin. 7,8-Dihydroneopterin + Oxygen <=> 7,8-Dihydroxanthopterin + Formate + Glycolaldehyde (R11037, EC 1.13.11.81). Catalysed by 7,8-dihydroneopterin aldolase/epimerase/oxygenase: folB.
7,8-Dihydroneopterin <=> 7,8-Dihydromonapterin (R11073, EC 5.1.99.8). Catalysed by 7,8-dihydroneopterin aldolase/epimerase/oxygenase: folB.
Dihydrofolate <=> Folate. Dihydrofolate + NAD+ <=> Folate + NADH + H+ (R02235, EC 1.5.1.3). Catalysed by dihydrofolate reductase: folA.
Folate => Tetrahydrofolate. Tetrahydrofolate + 2 NAD+ <=> Folate + 2 NADH + 2 H+ (R00937, EC 1.5.1.3). Catalysed by dihydrofolate reductase: folA.
Tetrahydrofolate <=> THF-L-glutamate. ATP + Tetrahydrofolate + L-Glutamate <=> ADP + Orthophosphate + THF-L-glutamate (R00942, EC 6.3.2.17). Catalysed by dihydrofolate synthase / folylpolyglutamate synthase: folC.
Folate => Tetrahydrofolate. Tetrahydrofolate + 2 NADP+ <=> Folate + 2 NADPH + 2 H+ (R00940, EC 1.5.1.3). Catalysed by dihydrofolate reductase: folA.
Dihydrofolate <=> Folate. Dihydrofolate + NADP+ <=> Folate + NADPH + H+ (R02236, EC 1.5.1.3). Catalysed by dihydrofolate reductase: folA.
7,8-Dihydrobiopterin => Tetrahydrobiopterin. Tetrahydrobiopterin + NADP+ <=> 7,8-Dihydrobiopterin + NADPH + H+ (R11765, EC 1.5.1.3). Catalysed by dihydrofolate reductase: folA.
Molybdoenzyme molybdenum cofactor => Guanylyl molybdenum cofactor. Molybdoenzyme molybdenum cofactor + GTP <=> Guanylyl molybdenum cofactor + Diphosphate (R11581, EC 2.7.7.77). Catalysed by molybdenum cofactor guanylyltransferase: mobA (RND59_13630).
Chorismate => 4-Amino-4-deoxychorismate. Chorismate + L-Glutamine <=> 4-Amino-4-deoxychorismate + L-Glutamate (R01716, EC 2.6.1.85). Catalysed by para-aminobenzoate synthetase component II: RND59_04495; para-aminobenzoate synthetase component I: pabB (RND59_13150).
4-Amino-4-deoxychorismate => 4-Aminobenzoate. 4-Amino-4-deoxychorismate <=> 4-Aminobenzoate + Pyruvate (R05553, EC 4.1.3.38). Catalysed by 4-amino-4-deoxychorismate lyase: pabC (RND59_11630).
THF-polyglutamate <=> THF-polyglutamate. ATP + THF-polyglutamate(n) + L-Glutamate <=> ADP + Orthophosphate + THF-polyglutamate(n+1) (R04241, EC 6.3.2.17). Catalysed by dihydrofolate synthase / folylpolyglutamate synthase: folC.

## Modules complete in this genome
Tetrahydrofolate biosynthesis, GTP => THF (M00126)
Molybdenum cofactor biosynthesis, GTP => molybdenum cofactor (M00880)
PreQ1 biosynthesis, GTP => 7-Aminomethyl-7-deazaguanine (M00988)
